Organism: Luminiphilus syltensis NOR5-1B. Proteins placed by automatic annotation (unreviewed entries).

Sub-pathway: lipid IV(A) from (3R)-3-hydroxytetradecanoyl-[acyl-carrier-protein] and UDP-N-acetyl-alpha-D-glucosamine
Step 1 of 6: acyl-[acyl-carrier-protein]--UDP-N-acetylglucosamine O-acyltransferase (EC 2.3.1.129). Genes: lpxA (NOR51B_2769, B8KY89)
  a (3R)-hydroxyacyl-[ACP] + UDP-N-acetyl-alpha-D-glucosamine = a UDP-3-O-[(3R)-3-hydroxyacyl]-N-acetyl-alpha-D-glucosamine + holo-[ACP] [RHEA:67812]
Step 2 of 6: UDP-3-O-acyl-N-acetylglucosamine deacetylase (EC 3.5.1.108). Genes: lpxC (NOR51B_1830, B8KR45)
  a UDP-3-O-[(3R)-3-hydroxyacyl]-N-acetyl-alpha-D-glucosamine + H2O = a UDP-3-O-[(3R)-3-hydroxyacyl]-alpha-D-glucosamine + acetate [RHEA:67816]
Step 4 of 6: UDP-2,3-diacylglucosamine diphosphatase (EC 3.6.1.54). Genes: lpxH (NOR51B_2837, B8KYF0)
  UDP-2-N,3-O-bis[(3R)-3-hydroxytetradecanoyl]-alpha-D-glucosamine + H2O = 2-N,3-O-bis[(3R)-3-hydroxytetradecanoyl]-alpha-D-glucosaminyl 1-phosphate + UMP + 2 H(+) [RHEA:25213]
Step 6 of 6: tetraacyldisaccharide 4'-kinase (EC 2.7.1.130). Genes: lpxK (NOR51B_134, B8KYJ6)
  a lipid A disaccharide + ATP = a lipid IVA + ADP + H(+) [RHEA:67840]

Pathway: lipid IV(A) biosynthesis (glycolipid biosynthesis) in Luminiphilus syltensis NOR5-1B.
